Cell cycle organisation > cell cycle control > cyclin-dependent regulation > cyclin-dependent protein kinase complex > scaffolding component CKS
Cardamine hirsuta, MapMan bin assignment (PLAZA 5.0)

Identifier: 13.1.1.2.8
Parent bin: Cell cycle organisation > cell cycle control > cyclin-dependent regulation > cyclin-dependent protein kinase complex

Genes assigned to this bin (2):
- CARHR120670
- CARHR120680
